Lipoprotein biosynthesis (diacylglyceryl transfer) in Longispora fulva

Class: Protein modification. Proteins placed by automatic annotation (unreviewed entries).

Member: phosphatidylglycerol--prolipoprotein diacylglyceryl transferase (EC 2.5.1.145). Genes: lgt (IW245_007427, A0A8J7GQ28)
  L-cysteinyl-[prolipoprotein] + a 1,2-diacyl-sn-glycero-3-phospho-(1'-sn-glycerol) = an S-1,2-diacyl-sn-glyceryl-L-cysteinyl-[prolipoprotein] + sn-glycerol 1-phosphate + H(+) [RHEA:56712]
